Organism: Olea europaea
Source: MapMan bin assignment (PLAZA 5.0)

Genes assigned to this bin (3):
- Oeu004614.2
- Oeu043418.1
- Oeu044365.1

MapMan bin: RNA processing > RNA 5'-end capping > mRNA capping enzyme
Identifier: 16.1.1
Parent bin: RNA processing > RNA 5'-end capping
